Propanoate degradation in Paenibacillus lycopersici

Class: Organic acid metabolism. Proteins placed by automatic annotation (unreviewed entries).

Member: methylisocitrate lyase (EC 4.1.3.30). Genes: prpB (GXP70_05760, A0A6C0G7M4)
  (2S,3R)-3-hydroxybutane-1,2,3-tricarboxylate = pyruvate + succinate [RHEA:16809]
